Glycosylphosphatidylinositol(GPI)-anchor biosynthesis in Taeniopygia guttata
Subsystem of Path2Models BMID000000140511, a genome-scale metabolic model of Taeniopygia guttata. It holds 11 reactions and 16 genes.
The model assigns no subsystems; reactions are grouped by the KEGG pathway of their KEGG reaction, so a group may be only a fragment of its pathway. Arrows are two-way because the pipeline did not curate directions.

1. R05916_c (MNXR59963_i), EC 2.4.1.198
   UDP + MNXM9315 <=> UDP-N-acetyl-alpha-D-glucosamine(2-) + a 1-phosphatidyl-1D-myo-inositol  (intracellular)
   Genes: PIGY or PIGQ or PIGH or PIGC or PIGA

2. MNXR16366_i, EC 3.5.1.89
   H2O + MNXM9315 <=> acetate + MNXM7902  (intracellular)
   Genes: PIGL

3. glycoprotein-phosphatidylinositol phosphatidohydrolase (MNXR16762_i), EC 3.1.4.50
   H2O + MNXM7902 <=> a 1,2-diacylglycerol-3-phosphate + 6-(alpha-D-glucosazaniumyl)-1D-myo-inositol  (intracellular)
   Genes: GPLD1

4. R05918_c (MNXR16367_i), EC 2.3.-.-
   CoA + MNXM9282 <=> MNXM7902 + palmitoyl-CoA  (intracellular)
   Genes: PIGW

5. R05919_c (MNXR36236_i)
   Dolichyl phosphate + MNXM9293 <=> Dolichyl phosphate D-mannose + MNXM9282  (intracellular)
   Genes: PIGX

6. R05922_c (MNXR36238_i), EC 2.4.1.-
   Dolichyl phosphate D-mannose + MNXM9301 <=> MNXM7903 + Dolichyl phosphate  (intracellular)
   Genes: PIGB

7. MNXR60657_i
   sn-glycero-3-phosphoethanolamine zwitterion + MNXM7903 <=> MNXM13348 + 1,2-diacyl-sn-glycerol  (intracellular)
   Genes: PIGF or PIGO

8. MNXR59964_i, EC 2.7.-.-
   1,2-diacyl-sn-glycerol + MNXM9300 <=> sn-glycero-3-phosphoethanolamine zwitterion + MNXM9293  (intracellular)
   Genes: PIGN

9. MNXR59966_i, EC 2.7.-.-
   sn-glycero-3-phosphoethanolamine zwitterion + MNXM9331 <=> MNXM13363 + 1,2-diacyl-sn-glycerol  (intracellular)
   Genes: PIGG

10. MNXR36357_i
   Dolichyl phosphate + MNXM9266 <=> Dolichyl phosphate D-mannose + MNXM7903  (intracellular)
   Genes: PIGZ

11. MNXR36237_i, EC 2.4.1.-
   Dolichyl phosphate + MNXM9301 <=> Dolichyl phosphate D-mannose + MNXM9300  (intracellular)
   Genes: PIGV